Pyridoxal 5'-phosphate biosynthesis in Catellatospora methionotrophica

Class: Cofactor biosynthesis. Proteins placed by automatic annotation (unreviewed entries).

Member: pyridoxal 5'-phosphate synthase (glutamine hydrolyzing) (EC 4.3.3.6). Genes: pdxS (Cme02nite_57780, A0A8J3PH41)
  aldehydo-D-ribose 5-phosphate + D-glyceraldehyde 3-phosphate + L-glutamine = pyridoxal 5'-phosphate + L-glutamate + phosphate + 3 H2O + H(+) [RHEA:31507]
Member: pyridoxal 5'-phosphate synthase (glutamine hydrolyzing) (EC 4.3.3.6); glutaminase (EC 3.5.1.2). Genes: pdxT (Cme02nite_57750, A0A8J3LFN8)
  aldehydo-D-ribose 5-phosphate + D-glyceraldehyde 3-phosphate + L-glutamine = pyridoxal 5'-phosphate + L-glutamate + phosphate + 3 H2O + H(+) [RHEA:31507]
  L-glutamine + H2O = L-glutamate + NH4(+) [RHEA:15889]
